# Amino acid metabolism > biosynthesis

Organism: Oryza brachyantha
Source: MapMan bin assignment (PLAZA 5.0)

Amino acid metabolism > biosynthesis > glutamate family (36):
OB02G36570, LOC102701994, LOC102715907, LOC102707421, LOC102718722, LOC102707102, OB03G19900, OB04G21380, LOC102720667, LOC102713877, LOC102710124, LOC102720678, OB01G52920, OB01G18620, OB01G20310, LOC102717246, LOC102721529, LOC102717970, OB05G23660, OB01G29840, OB07G26010, OB01G45960, OB03G12710, OB01G21260, LOC102714439,
LOC102699495, LOC102700613, LOC102715732, OB06G24890, OB02G37260, LOC102711692, LOC102718802, LOC102709506, LOC102708927, OB05G12070, LOC102716303

Amino acid metabolism > biosynthesis > aspartate family (54):
- LOC102702736 (isoaspartyl peptidase/L-asparaginase 1)
- LOC102702761 (5'-methylthioadenosine/S-adenosylhomocysteine nucleosidase-like)
- LOC102703015 (probable 4-hydroxy-tetrahydrodipicolinate reductase 2, chloroplastic)
- LOC102705053 (homocysteine S-methyltransferase 1)
- LOC102706217 (serine--glyoxylate aminotransferase)
- LOC102706616 (5-methyltetrahydropteroyltriglutamate--homocysteine methyltransferase 1)
- LOC102707481 (aspartokinase 1, chloroplastic)
- LOC102707583 (branched-chain-amino-acid aminotransferase 5, chloroplastic-like)
- LOC102707953 (4-hydroxy-tetrahydrodipicolinate synthase 1, chloroplastic-like)
- LOC102708989 (methylthioribose kinase 1)
- LOC102709311 (probable cystathionine gamma-synthase 2)
- LOC102709503 (ketol-acid reductoisomerase, chloroplastic-like)
- LOC102710112 (4-hydroxy-tetrahydrodipicolinate synthase 2, chloroplastic)
- LOC102710263 (diaminopimelate epimerase, chloroplastic)
- LOC102712203 (branched-chain amino acid aminotransferase 2, chloroplastic-like)
- LOC102712528 (probable isoaspartyl peptidase/L-asparaginase 2)
- LOC102714593 (threonine synthase, chloroplastic-like)
- LOC102714651 (asparagine synthetase [glutamine-hydrolyzing] 2)
- LOC102715061 (probable bifunctional methylthioribulose-1-phosphate dehydratase/enolase-phosphatase E1)
- LOC102715470 (asparagine synthetase [glutamine-hydrolyzing] 1)
- LOC102715505 (bifunctional aspartokinase/homoserine dehydrogenase 1, chloroplastic)
- LOC102715708 (homocysteine S-methyltransferase 4-like)
- LOC102716143 (aspartokinase 2, chloroplastic-like)
- LOC102716485 (probable LL-diaminopimelate aminotransferase, chloroplastic)
- LOC102718131 (homocysteine S-methyltransferase 3)
- LOC102720634 (homocysteine S-methyltransferase 2-like)
- LOC102722085 (probable 4-hydroxy-tetrahydrodipicolinate reductase 1, chloroplastic)
- LOC102723074 (dihydroxy-acid dehydratase, chloroplastic)
- OB0054G10070
- OB01G10080
- OB01G51590
- OB02G23320
- OB02G25740
- OB02G45310
- OB03G10480
- OB03G14700
- OB03G15690
- OB03G19560
- OB03G28450
- OB03G35730
- OB03G41970
- OB04G17750
- OB05G10410
- OB05G32240
- OB05G34140
- OB06G14570
- OB06G16130
- OB07G21990
- OB09G12600
- OB10G17060
- OB10G18020
- OB10G18030
- OB11G15420
- OB11G16900

Amino acid metabolism > biosynthesis > pyruvate family (20):
- OB12G12610
- OB0054G10070
- LOC102712203 (branched-chain amino acid aminotransferase 2, chloroplastic-like)
- OB03G10480
- OB02G25740
- OB04G17750
- OB03G16200
- LOC102705008 (alanine aminotransferase 2)
- LOC102707583 (branched-chain-amino-acid aminotransferase 5, chloroplastic-like)
- LOC102709503 (ketol-acid reductoisomerase, chloroplastic-like)
- LOC102713101 (alanine aminotransferase 2-like)
- OB02G33680
- LOC102722143 (alanine aminotransferase 2-like)
- OB03G19560
- OB11G16900
- LOC102700224 (3-isopropylmalate dehydrogenase 2, chloroplastic-like)
- LOC102723074 (dihydroxy-acid dehydratase, chloroplastic)
- OB11G12130
- OB02G11900
- OB05G34140

Amino acid metabolism > biosynthesis > serine family (18):
LOC102706057, LOC102706980, LOC102707174, LOC102710738, LOC102711134, LOC102716876, LOC102717386, OB01G47700, OB02G17130, OB03G14420, OB03G14430, OB03G17240, OB03G41080, OB05G14180, OB05G25230, OB05G31370, OB06G31000, OB08G23990

Amino acid metabolism > biosynthesis > shikimate family (41):
LOC102700254, LOC102701806, LOC102702089, LOC102702828, LOC102703068, LOC102703547, LOC102703657, LOC102705320, LOC102706391, LOC102707073, LOC102709005, LOC102712344, LOC102714259, LOC102714679, LOC102715467, LOC102716338, LOC102716604, LOC102719662, LOC102720319, LOC102720702, LOC102721007, LOC102721295, OB01G25690, OB02G39510, OB03G12010,
OB03G21150, OB03G21740, OB03G44300, OB03G44320, OB03G46550, OB06G17620, OB06G34760, OB07G21810, OB07G28130, OB08G12440, OB08G18980, OB09G11440, OB09G24480, OB12G21730, OB12G23710, OB12G24750

Identifier: 4.1
Parent bin: Amino acid metabolism
Child terms with annotated genes: Amino acid metabolism > biosynthesis > glutamate family (36); Amino acid metabolism > biosynthesis > aspartate family (54); Amino acid metabolism > biosynthesis > pyruvate family (20); Amino acid metabolism > biosynthesis > serine family (18); Amino acid metabolism > biosynthesis > shikimate family (41)
